A KEGG organism pathway
Organism: Pseudomonas cannabina pv. alisalensis (Prokaryotes > Bacteria > other Gammaproteobacteria > Pseudomonas)
The steps and any description are KEGG's general ones. This genome's genes are matched to them by orthology.

Reaction sequence 1 (genes listed for only part of it)
Step 1: GTP => Formamidopyrimidine nucleoside triphosphate. GTP + H2O <=> Formamidopyrimidine nucleoside triphosphate (R00428, EC 3.5.4.16). Catalysed by GTP cyclohydrolase IA: folE (JGS08_05530), folE (JGS08_17610); GTP cyclohydrolase IB: JGS08_15200.
Step 2: Formamidopyrimidine nucleoside triphosphate => 2,5-Diaminopyrimidine nucleoside triphosphate. Formamidopyrimidine nucleoside triphosphate + H2O <=> 2,5-Diaminopyrimidine nucleoside triphosphate + Formate (R05046, EC 3.5.4.16). Catalysed by GTP cyclohydrolase IA: folE; GTP cyclohydrolase IB: JGS08_15200.
Step 3: 2,5-Diaminopyrimidine nucleoside triphosphate <=> 2,5-Diamino-6-(5'-triphosphoryl-3',4'-trihydroxy-2'-oxopentyl)-amino-4-oxopyrimidine (R05048, EC 3.5.4.16). Catalysed by GTP cyclohydrolase IA: folE; GTP cyclohydrolase IB: JGS08_15200.
Step 4: 2,5-Diamino-6-(5'-triphosphoryl-3',4'-trihydroxy-2'-oxopentyl)-amino-4-oxopyrimidine => 7,8-Dihydroneopterin 3'-triphosphate. 7,8-Dihydroneopterin 3'-triphosphate + H2O <=> 2,5-Diamino-6-(5'-triphosphoryl-3',4'-trihydroxy-2'-oxopentyl)-amino-4-oxopyrimidine (R04639, EC 3.5.4.16). Catalysed by GTP cyclohydrolase IA: folE; GTP cyclohydrolase IB: JGS08_15200.
Step 5: 7,8-Dihydroneopterin 3'-triphosphate => Dihydroneopterin phosphate. Reaction R04638. No gene is listed for this step.
Step 6: Dihydroneopterin phosphate => 7,8-Dihydroneopterin. Reaction R04621. No gene is listed for this step.
  Alternative to steps 5-6: 7,8-Dihydroneopterin 3'-triphosphate => 7,8-Dihydroneopterin. 7,8-Dihydroneopterin 3'-triphosphate + 3 H2O <=> 7,8-Dihydroneopterin + 3 Orthophosphate (R04620, EC 3.1.3.1). Catalysed by alkaline phosphatase D: family.
Step 7: 7,8-Dihydroneopterin => 6-(Hydroxymethyl)-7,8-dihydropterin. 7,8-Dihydroneopterin <=> Glycolaldehyde + 6-(Hydroxymethyl)-7,8-dihydropterin (R03504, EC 4.1.2.25). Catalysed by 7,8-dihydroneopterin aldolase/epimerase/oxygenase: folB (JGS08_01890).
Step 8: 6-(Hydroxymethyl)-7,8-dihydropterin => 6-Hydroxymethyl-7,8-dihydropterin diphosphate. ATP + 6-(Hydroxymethyl)-7,8-dihydropterin <=> AMP + 6-Hydroxymethyl-7,8-dihydropterin diphosphate (R03503, EC 2.7.6.3). Catalysed by 2-amino-4-hydroxy-6-hydroxymethyldihydropteridine diphosphokinase: folK (JGS08_01895), folK (JGS08_04405).
Step 9: From the product of step 7: 6-(Hydroxymethyl)-7,8-dihydropterin => Dihydropteroate. 6-(Hydroxymethyl)-7,8-dihydropterin + 4-Aminobenzoate <=> Dihydropteroate + H2O (R03066, EC 2.5.1.15). Catalysed by dihydropteroate synthase: folP (JGS08_21910).
Step 10: From the product of step 8: 6-Hydroxymethyl-7,8-dihydropterin diphosphate => Dihydropteroate. 6-Hydroxymethyl-7,8-dihydropterin diphosphate + 4-Aminobenzoate <=> Diphosphate + Dihydropteroate (R03067, EC 2.5.1.15). Catalysed by dihydropteroate synthase: folP.
Step 11: Dihydropteroate => Dihydrofolate. ATP + Dihydropteroate + L-Glutamate <=> ADP + Orthophosphate + Dihydrofolate (R02237, EC 6.3.2.12, 6.3.2.17). Catalysed by dihydrofolate synthase / folylpolyglutamate synthase: folC (JGS08_09090).
Step 12: Dihydrofolate <=> Tetrahydrofolate. Tetrahydrofolate + NAD+ <=> Dihydrofolate + NADH + H+ (R00936, EC 1.5.1.3). Catalysed by dihydrofolate reductase: JGS08_01175; dihydromonapterin reductase / dihydrofolate reductase: folM (JGS08_05535). Alternatively: Tetrahydrofolate + NADP+ <=> Dihydrofolate + NADPH + H+ (R00939, EC 1.5.1.3). Catalysed by dihydrofolate reductase: JGS08_01175; dihydromonapterin reductase / dihydrofolate reductase: folM.

Reaction sequence 2
Step 1: GTP => Formamidopyrimidine nucleoside triphosphate. Reaction R00428 (folE, JGS08_15200), as in step 1 of reaction sequence 1.
Step 2: Formamidopyrimidine nucleoside triphosphate => 2,5-Diaminopyrimidine nucleoside triphosphate. Reaction R05046 (folE, JGS08_15200), as in step 2 of reaction sequence 1.
Step 3: 2,5-Diaminopyrimidine nucleoside triphosphate => 2,5-Diamino-6-(5'-triphosphoryl-3',4'-trihydroxy-2'-oxopentyl)-amino-4-oxopyrimidine. Reaction R05048 (folE, JGS08_15200), as in step 3 of reaction sequence 1.
Step 4: 2,5-Diamino-6-(5'-triphosphoryl-3',4'-trihydroxy-2'-oxopentyl)-amino-4-oxopyrimidine => 7,8-Dihydroneopterin 3'-triphosphate. Reaction R04639 (folE, JGS08_15200), as in step 4 of reaction sequence 1.
Step 5: 7,8-Dihydroneopterin 3'-triphosphate => 6-Carboxy-5,6,7,8-tetrahydropterin. 7,8-Dihydroneopterin 3'-triphosphate + H2O <=> 6-Carboxy-5,6,7,8-tetrahydropterin + Acetaldehyde + Triphosphate (R09959, EC 4.1.2.50). Catalysed by 6-pyruvoyltetrahydropterin/6-carboxytetrahydropterin synthase: queD (JGS08_10805).
Step 6: 6-Carboxy-5,6,7,8-tetrahydropterin => 7-Carboxy-7-carbaguanine. 6-Carboxy-5,6,7,8-tetrahydropterin <=> 7-Carboxy-7-carbaguanine + Ammonia (R10002, EC 4.3.99.3). Catalysed by 7-carboxy-7-deazaguanine synthase: queE (JGS08_08030).
Step 7: 7-Carboxy-7-carbaguanine => 7-Cyano-7-carbaguanine. 2 ATP + Ammonia + 7-Carboxy-7-carbaguanine <=> 2 AMP + 2 Diphosphate + 7-Cyano-7-carbaguanine (R09978, EC 6.3.4.20). Catalysed by 7-cyano-7-deazaguanine synthase: queC (JGS08_08035).
Step 8: 7-Cyano-7-carbaguanine => 7-Aminomethyl-7-carbaguanine. 7-Aminomethyl-7-carbaguanine + 2 NADP+ <=> 7-Cyano-7-carbaguanine + 2 NADPH + 2 H+ (R07605, EC 1.7.1.13). Catalysed by 7-cyano-7-deazaguanine reductase: queF (JGS08_17300).

Reaction sequence 3
Step 1: GTP => (8S)-3',8-Cyclo-7,8-dihydroguanosine 5'-triphosphate. GTP + S-Adenosyl-L-methionine + Reduced acceptor <=> (8S)-3',8-Cyclo-7,8-dihydroguanosine 5'-triphosphate + 5'-Deoxyadenosine + L-Methionine + Acceptor (R09394, EC 4.1.99.22). Catalysed by GTP 3',8-cyclase: moaA (JGS08_14865).
Step 2: (8S)-3',8-Cyclo-7,8-dihydroguanosine 5'-triphosphate => Precursor Z. (8S)-3',8-Cyclo-7,8-dihydroguanosine 5'-triphosphate + H2O <=> Precursor Z + Diphosphate (R11372, EC 4.6.1.17). Catalysed by cyclic pyranopterin monophosphate synthase: moaC (JGS08_19505).
Step 3: Precursor Z => Molybdopterin. Precursor Z + 2 Thiocarboxy-[sulfur-carrier protein] <=> Molybdopterin + 2 Sulfur-carrier protein (R09395, EC 2.8.1.12). Catalysed by molybdopterin synthase catalytic subunit: moaE (JGS08_19495).
Step 4: Molybdopterin => Adenylated molybdopterin. ATP + Molybdopterin <=> Diphosphate + Adenylated molybdopterin (R09726, EC 2.7.7.75). Catalysed by molybdopterin adenylyltransferase: moaB (JGS08_16175).
Step 5: Adenylated molybdopterin => Molybdoenzyme molybdenum cofactor. Adenylated molybdopterin + Molybdate <=> Molybdoenzyme molybdenum cofactor + AMP + H2O (R09735, EC 2.10.1.1). Catalysed by molybdopterin molybdotransferase: JGS08_16170.

Further reactions
  GTP => 2,5-Diamino-6-(5-phospho-D-ribosylamino)pyrimidin-4(3H)-one. GTP + 4 H2O <=> Formate + 2,5-Diamino-6-(5-phospho-D-ribosylamino)pyrimidin-4(3H)-one + 2 Orthophosphate (R00425, EC 3.5.4.25). Catalysed by GTP cyclohydrolase II: ribA (JGS08_22915); 3,4-dihydroxy 2-butanone 4-phosphate synthase / GTP cyclohydrolase II: JGS08_14220, ribB (JGS08_22935).
  7,8-Dihydroneopterin 3'-triphosphate => 6-Pyruvoyltetrahydropterin. 7,8-Dihydroneopterin 3'-triphosphate <=> 6-Pyruvoyltetrahydropterin + Triphosphate (R04286, EC 4.2.3.12). Catalysed by 6-pyruvoyltetrahydropterin/6-carboxytetrahydropterin synthase: queD.
  7,8-Dihydroneopterin 3'-triphosphate <=> 7,8-Dihydromonapterin 3'-triphosphate (R11082, EC 5.1.99.7). Catalysed by D-erythro-7,8-dihydroneopterin triphosphate epimerase: folX (JGS08_05525).
  7,8-Dihydroneopterin => 7,8-Dihydroxanthopterin. 7,8-Dihydroneopterin + Oxygen <=> 7,8-Dihydroxanthopterin + Formate + Glycolaldehyde (R11037, EC 1.13.11.81). Catalysed by 7,8-dihydroneopterin aldolase/epimerase/oxygenase: folB.
  7,8-Dihydroneopterin <=> 7,8-Dihydromonapterin (R11073, EC 5.1.99.8). Catalysed by 7,8-dihydroneopterin aldolase/epimerase/oxygenase: folB.
  7,8-Dihydromonapterin => 5,6,7,8-Tetrahydromonapterin. 5,6,7,8-Tetrahydromonapterin + NADP+ <=> 7,8-Dihydromonapterin + NADPH + H+ (R11019, EC 1.5.1.50). Catalysed by dihydromonapterin reductase / dihydrofolate reductase: folM.
  Dihydrofolate <=> Folate. Dihydrofolate + NAD+ <=> Folate + NADH + H+ (R02235, EC 1.5.1.3). Catalysed by dihydrofolate reductase: JGS08_01175.
  Folate => Tetrahydrofolate. Tetrahydrofolate + 2 NAD+ <=> Folate + 2 NADH + 2 H+ (R00937, EC 1.5.1.3). Catalysed by dihydrofolate reductase: JGS08_01175.
  Tetrahydrofolate <=> THF-L-glutamate. ATP + Tetrahydrofolate + L-Glutamate <=> ADP + Orthophosphate + THF-L-glutamate (R00942, EC 6.3.2.17). Catalysed by dihydrofolate synthase / folylpolyglutamate synthase: folC.
  Folate => Tetrahydrofolate. Tetrahydrofolate + 2 NADP+ <=> Folate + 2 NADPH + 2 H+ (R00940, EC 1.5.1.3). Catalysed by dihydrofolate reductase: JGS08_01175.
  Dihydrofolate <=> Folate. Dihydrofolate + NADP+ <=> Folate + NADPH + H+ (R02236, EC 1.5.1.3). Catalysed by dihydrofolate reductase: JGS08_01175.
  Tetrahydrobiopterin => 4a-Hydroxytetrahydrobiopterin. L-Phenylalanine + Tetrahydrobiopterin + Oxygen <=> L-Tyrosine + 4a-Hydroxytetrahydrobiopterin (R07211, EC 1.14.16.1). Catalysed by phenylalanine-4-hydroxylase: JGS08_06930.
  4a-Hydroxytetrahydrobiopterin => Dihydrobiopterin. 4a-Hydroxytetrahydrobiopterin <=> Dihydrobiopterin + H2O (R04734, EC 4.2.1.96). Catalysed by 4a-hydroxytetrahydrobiopterin dehydratase: JGS08_06925.
  7,8-Dihydrobiopterin => Tetrahydrobiopterin. Tetrahydrobiopterin + NADP+ <=> 7,8-Dihydrobiopterin + NADPH + H+ (R11765, EC 1.5.1.3). Catalysed by dihydrofolate reductase: JGS08_01175.
  Molybdoenzyme molybdenum cofactor => Guanylyl molybdenum cofactor. Molybdoenzyme molybdenum cofactor + GTP <=> Guanylyl molybdenum cofactor + Diphosphate (R11581, EC 2.7.7.77). Catalysed by molybdenum cofactor guanylyltransferase: mobA (JGS08_16180).
  Molybdoenzyme molybdenum cofactor => Cytidylyl molybdenum cofactor. Molybdoenzyme molybdenum cofactor + CTP <=> Cytidylyl molybdenum cofactor + Diphosphate (R11582, EC 2.7.7.76). Catalysed by molybdenum cofactor cytidylyltransferase: JGS08_14270.
  Chorismate => 4-Amino-4-deoxychorismate. Chorismate + L-Glutamine <=> 4-Amino-4-deoxychorismate + L-Glutamate (R01716, EC 2.6.1.85). Catalysed by para-aminobenzoate synthetase component I: pabB (JGS08_16470).
  4-Amino-4-deoxychorismate => 4-Aminobenzoate. 4-Amino-4-deoxychorismate <=> 4-Aminobenzoate + Pyruvate (R05553, EC 4.1.3.38). Catalysed by 4-amino-4-deoxychorismate lyase: pabC (JGS08_09010).
  THF-polyglutamate <=> THF-polyglutamate. ATP + THF-polyglutamate(n) + L-Glutamate <=> ADP + Orthophosphate + THF-polyglutamate(n+1) (R04241, EC 6.3.2.17). Catalysed by dihydrofolate synthase / folylpolyglutamate synthase: folC.

Other genes on the map
  JGS08_04680: alkaline phosphatase
  [EC:3.1.3.1]
  JGS08_21825: alkaline phosphatase

The pathway described above: Folate biosynthesis - Pseudomonas cannabina pv. alisalensis
KEGG pathway pcab00790
Class: Metabolism > Metabolism of cofactors and vitamins

Modules complete in this genome
  Tetrahydrofolate biosynthesis, GTP => THF (M00126)
  Molybdenum cofactor biosynthesis, GTP => molybdenum cofactor (M00880)
  PreQ1 biosynthesis, GTP => 7-Aminomethyl-7-deazaguanine (M00988)
